Glutathione metabolism in Winogradskyella jejuensis

Class: Sulfur metabolism. Proteins placed by automatic annotation (unreviewed entries).

Member: gamma-glutamyltransferase (EC 2.3.2.2); glutathione gamma-glutamate hydrolase (EC 3.4.19.13). Genes: SAMN05444148_2239 (A0A1M5TQ79)
  an N-terminal (5-L-glutamyl)-[peptide] + an alpha-amino acid = 5-L-glutamyl amino acid + an N-terminal L-alpha-aminoacyl-[peptide] [RHEA:23904]
  glutathione + H2O = L-cysteinylglycine + L-glutamate [RHEA:28807]
  an S-substituted glutathione + H2O = an S-substituted L-cysteinylglycine + L-glutamate [RHEA:59468]
